Pathway: Porphyrin metabolism - Corynebacterium zhongnanshanii
KEGG pathway czo00860
Organism: Corynebacterium zhongnanshanii (Prokaryotes > Bacteria > Actinomycetota > Corynebacterium)
Derived from the reference map by orthology, which does not show that the pathway is active here.
Class: Metabolism > Metabolism of cofactors and vitamins

Heme biosynthesis, bacteria, glutamyl-tRNA => coproporphyrin III => heme (module M00926, complete in this genome):
1) L-Glutamyl-tRNA(Glu) => (S)-4-Amino-5-oxopentanoate. L-Glutamyl-tRNA(Glu) + NADPH + H+ <=> (S)-4-Amino-5-oxopentanoate + tRNA(Glu) + NADP+ (R04109, EC 1.2.1.70). Catalysed by glutamyl-tRNA reductase: IAU67_08860.
2) (S)-4-Amino-5-oxopentanoate => 5-Aminolevulinate. 5-Aminolevulinate <=> (S)-4-Amino-5-oxopentanoate (R02272, EC 5.4.3.8). Catalysed by glutamate-1-semialdehyde 2,1-aminomutase: hemL (IAU67_08800).
3) 5-Aminolevulinate => Porphobilinogen. 2 5-Aminolevulinate <=> Porphobilinogen + 2 H2O (R00036, EC 4.2.1.24). Catalysed by porphobilinogen synthase: hemB (IAU67_08835).
4) Porphobilinogen => Hydroxymethylbilane. 4 Porphobilinogen + H2O <=> Hydroxymethylbilane + 4 Ammonia (R00084, EC 2.5.1.61). Catalysed by hydroxymethylbilane synthase: hemC (IAU67_08855).
5) Hydroxymethylbilane => Uroporphyrinogen III. Hydroxymethylbilane <=> Uroporphyrinogen III + H2O (R03165, EC 4.2.1.75). Catalysed by uroporphyrinogen-III synthase: IAU67_07145; uroporphyrinogen III methyltransferase / synthase: IAU67_08850.
6) Uroporphyrinogen III => Coproporphyrinogen III. Uroporphyrinogen III <=> Coproporphyrinogen III + 4 CO2 (R03197, EC 4.1.1.37). Catalysed by uroporphyrinogen decarboxylase: hemE (IAU67_04920).
7) Coproporphyrinogen III => Coproporphyrin III. Coproporphyrinogen III + 3 Oxygen <=> Coproporphyrin III + 3 Hydrogen peroxide (R04178, EC 1.3.3.15). Catalysed by protoporphyrinogen/coproporphyrinogen III oxidase: IAU67_04915.
8) Coproporphyrin III => Fe-coproporphyrin III. Fe-coproporphyrin III + 2 H+ <=> Coproporphyrin III + Fe2+ (R11329, EC 4.99.1.9). Catalysed by protoporphyrin/coproporphyrin ferrochelatase: IAU67_09520.
9) Fe-coproporphyrin III => Heme. Fe-coproporphyrin III + 2 Hydrogen peroxide <=> Heme + 2 CO2 + 4 H2O (R11522, EC 1.3.98.5). Catalysed by hydrogen peroxide-dependent heme synthase: IAU67_02505.

Heme biosynthesis, plants and bacteria, glutamate => heme (module M00121, partly present):
1) L-Glutamate => L-Glutamyl-tRNA(Glu). tRNA(Glu) + L-Glutamate + ATP <=> L-Glutamyl-tRNA(Glu) + Diphosphate + AMP (R05578, EC 6.1.1.17). Catalysed by glutamyl-tRNA synthetase: IAU67_05705, IAU67_09655.
2) L-Glutamyl-tRNA(Glu) => (S)-4-Amino-5-oxopentanoate. Reaction R04109 (IAU67_08860), as in step 1 of module M00926.
3) (S)-4-Amino-5-oxopentanoate => 5-Aminolevulinate. Reaction R02272 (hemL), as in step 2 of module M00926.
4) 5-Aminolevulinate => Porphobilinogen. Reaction R00036 (hemB), as in step 3 of module M00926.
5) Porphobilinogen => Hydroxymethylbilane. Reaction R00084 (hemC), as in step 4 of module M00926.
6) Hydroxymethylbilane => Uroporphyrinogen III. Reaction R03165 (IAU67_07145, IAU67_08850), as in step 5 of module M00926.
7) Uroporphyrinogen III => Coproporphyrinogen III. Reaction R03197 (hemE), as in step 6 of module M00926.
8) Coproporphyrinogen III => Protoporphyrinogen IX. Reaction R03220 or R06895. No gene is listed for this step.
9) Protoporphyrinogen IX => Protoporphyrin. Protoporphyrinogen IX + 3 Oxygen <=> Protoporphyrin + 3 Hydrogen peroxide (R03222, EC 1.3.3.4). Catalysed by protoporphyrinogen/coproporphyrinogen III oxidase: IAU67_04915.
10) Protoporphyrin => Heme. Protoporphyrin + Fe2+ <=> Heme + 2 H+ (R00310, EC 4.98.1.1). Catalysed by protoporphyrin/coproporphyrin ferrochelatase: IAU67_09520.

Further reactions:
* Uroporphyrinogen III => Precorrin 2. 2 S-Adenosyl-L-methionine + Uroporphyrinogen III <=> 2 S-Adenosyl-L-homocysteine + Precorrin 2 (R03194, EC 2.1.1.107). Catalysed by uroporphyrin-III C-methyltransferase: cobA (IAU67_05265); uroporphyrinogen III methyltransferase / synthase: IAU67_08850.
* Dimethylbenzimidazole => N1-(5-Phospho-alpha-D-ribosyl)-5,6-dimethylbenzimidazole. Nicotinate D-ribonucleotide + Dimethylbenzimidazole <=> Nicotinate + N1-(5-Phospho-alpha-D-ribosyl)-5,6-dimethylbenzimidazole + H+ (R04148, EC 2.4.2.21). Catalysed by nicotinate-nucleotide--dimethylbenzimidazole phosphoribosyltransferase: IAU67_03210.
* N1-(5-Phospho-alpha-D-ribosyl)-5,6-dimethylbenzimidazole => alpha-Ribazole. N1-(5-Phospho-alpha-D-ribosyl)-5,6-dimethylbenzimidazole + H2O <=> alpha-Ribazole + Orthophosphate (R04594, EC 3.1.3.73). Catalysed by ribonuclease H / adenosylcobalamin/alpha-ribazole phosphatase: IAU67_03045.
* Uroporphyrinogen I => Coproporphyrinogen I. Uroporphyrinogen I <=> Coproporphyrinogen I + 4 CO2 (R04972, EC 4.1.1.37). Catalysed by uroporphyrinogen decarboxylase: hemE.
* Heme => Heme O. Heme + H2O + trans,trans-Farnesyl diphosphate <=> Heme O + Diphosphate (R07411, EC 2.5.1.141). Catalysed by heme o synthase: IAU67_04505.
* Heme O => Heme A. Heme O + H2O + 2 Acceptor <=> Heme A + 2 Reduced acceptor (R07412, EC 1.17.99.9). Catalysed by heme a synthase: IAU67_04500.
* Heme => Biliverdin + Fe2+. Heme + 6 Reduced ferredoxin + 3 Oxygen + 6 H+ <=> Biliverdin + Fe2+ + CO + 6 Oxidized ferredoxin + 3 H2O (R11579, EC 1.14.15.20). Catalysed by heme oxygenase (biliverdin-producing, ferredoxin): IAU67_03090.

Modules complete in this genome:
* Heme biosynthesis, bacteria, glutamyl-tRNA => coproporphyrin III => heme (M00926)
